Organism: Pseudoalteromonas denitrificans DSM 6059. Proteins placed by automatic annotation (unreviewed entries).

Member: chorismate lyase (EC 4.1.3.40). Genes: ubiC (SAMN02745724_00077, A0A1I1E0N2)
  chorismate = 4-hydroxybenzoate + pyruvate [RHEA:16505]
Member: 4-hydroxybenzoate polyprenyltransferase (EC 2.5.1.39). Genes: ubiA (SAMN02745724_00078, A0A1I1DVB5)
  all-trans-octaprenyl diphosphate + 4-hydroxybenzoate = 4-hydroxy-3-(all-trans-octaprenyl)benzoate + diphosphate [RHEA:27782]
Member: 2-methoxy-6-polyprenyl-1,4-benzoquinol methylase (EC 2.1.1.201); demethylmenaquinone methyltransferase (EC 2.1.1.163). Genes: ubiE (SAMN02745724_02673, A0A1I1MF26)
  a 2-methoxy-6-(all-trans-polyprenyl)benzene-1,4-diol + S-adenosyl-L-methionine = a 5-methoxy-2-methyl-3-(all-trans-polyprenyl)benzene-1,4-diol + S-adenosyl-L-homocysteine + H(+) [RHEA:28286]
  a 2-demethylmenaquinol + S-adenosyl-L-methionine = a menaquinol + S-adenosyl-L-homocysteine + H(+) [RHEA:42640]
Member: 4-hydroxy-3-polyprenylbenzoate decarboxylase (EC 4.1.1.98). Genes: ubiD (SAMN02745724_04582, A0A1I1SHG5)
  a 4-hydroxy-3-(all-trans-polyprenyl)benzoate + H(+) = a 2-(all-trans-polyprenyl)phenol + CO2 [RHEA:41680]
Member: 3-demethylubiquinol 3-O-methyltransferase (EC 2.1.1.64); 2-polyprenyl-6-hydroxyphenol methylase (EC 2.1.1.222). Genes: ubiG (SAMN02745724_03462, A0A1I1PI94)
  a 3-demethylubiquinol + S-adenosyl-L-methionine = a ubiquinol + S-adenosyl-L-homocysteine + H(+) [RHEA:44380]
  a 3-(all-trans-polyprenyl)benzene-1,2-diol + S-adenosyl-L-methionine = a 2-methoxy-6-(all-trans-polyprenyl)phenol + S-adenosyl-L-homocysteine + H(+) [RHEA:31411]
Other members. Genes: ubiU (SAMN02745724_00272, A0A1I1E8E7), ubiV (SAMN02745724_00273, A0A1I1E8G7), SAMN02745724_00537 (A0A1I1F6M3), ubiJ (SAMN02745724_02674, A0A1I1MJX9), ubiB (SAMN02745724_02675, A0A1I1MLG3), ubiK (SAMN02745724_03920, A0A1I1QL89), SAMN02745724_05268 (A0A1I1ULK0), SAMN02745724_05269 (A0A1I1UPB9)

Pathway: ubiquinone biosynthesis (cofactor biosynthesis) in Pseudoalteromonas denitrificans DSM 6059.
